Organism: Oryza sativa Kitaake
Source: MapMan bin assignment (PLAZA 5.0)

Genes assigned to this bin (13):
OsKitaake06g088200, OsKitaake01g072600, OsKitaake08g033200, OsKitaake08g033100, OsKitaake12g067800, OsKitaake10g157400, OsKitaake01g112800, OsKitaake02g100100, OsKitaake01g073100, OsKitaake05g069200, OsKitaake08g033000, OsKitaake02g331600, OsKitaake06g184200

MapMan bin: Solute transport > channels > MIP family > Nodulin-26-like intrinsic protein (NIP)
Identifier: 24.3.1.1
Parent bin: Solute transport > channels > MIP family
